Ubiquinone biosynthesis in Kaistia 32K

Genome GCF_016629525.1 (Alphaproteobacteria); 4 of 9 orthologous groups present.

- UbiA, 4-hydroxybenzoate polyprenyltransferase (COG0382; EC 2.5.1.39): K32_RS05615 (WP_201403082.1, 308 aa)
- UbiH, 2-polyprenyl-6-methoxyphenol hydroxylase (COG0654; EC 1.14.13.240): K32_RS04095 (WP_201402803.1, 556 aa), K32_RS09595 (WP_201403791.1, 393 aa), K32_RS10830 (WP_201404013.1, 386 aa), K32_RS14015 (WP_201400123.1, 395 aa), K32_RS17335 (WP_201400719.1, 492 aa), K32_RS21820 (WP_201401513.1, 412 aa)
- AarF, Probable protein kinase of UbiI (COG0661): K32_RS17815 (WP_201400803.1, 451 aa), K32_RS23160 (WP_201401744.1, 524 aa)
- UbiG, 2-polyprenyl-6-hydroxyphenol methylase (COG2227; EC 2.1.1.222): K32_RS00850 (WP_201402212.1, 178 aa), K32_RS18505 (WP_201400923.1, 254 aa), K32_RS19770 (WP_201401150.1, 270 aa), K32_RS21775 (WP_201401506.1, 468 aa)
Not found in this genome: UbiC (COG3161), UbiD (COG0043), UbiX (COG0163), COQ7 (COG2941), COQ4 (COG5031)
